PpGpp biosynthesis in Bifidobacterium angulatum DSM 20098 = JCM 7096

Class: Purine metabolism. Proteins placed by automatic annotation (unreviewed entries).

Sub-pathway: ppGpp from GTP
Step 1 of 2: GTP diphosphokinase (EC 2.7.6.5). Genes: BIFANG_02733 (C4FEJ2)
  GTP + ATP = guanosine 3'-diphosphate 5'-triphosphate + AMP [RHEA:22088]
